Alginate biosynthesis in Butyrivibrio fibrisolvens DSM 3071

Class: Glycan biosynthesis. Proteins placed by automatic annotation (unreviewed entries).

Other members. Genes: SAMN02745229_03615 (A0A1M6DYF0)
